Carbon fixation in photosynthetic organisms - Achromobacter pestifer
KEGG pathway apes00710
Organism: Achromobacter pestifer (Prokaryotes > Bacteria > Betaproteobacteria > Achromobacter)
Projected from a reference pathway through KEGG orthologs, so not all of it need apply to this organism.
Class: Metabolism > Energy metabolism

[CAM (Crassulacean acid metabolism), dark (module M00168, complete in this genome)]
1. Phosphoenolpyruvate + CO2 => Oxaloacetate. Orthophosphate + Oxaloacetate <=> H2O + Phosphoenolpyruvate + CO2 (R00345, EC 4.1.1.31). Catalysed by phosphoenolpyruvate carboxylase: ppc (FOC84_15725).
2. Oxaloacetate => (S)-Malate. (S)-Malate + NAD+ <=> Oxaloacetate + NADH + H+ (R00342, EC 1.1.1.37). Catalysed by malate dehydrogenase: FOC84_04460.

[Reductive pentose phosphate cycle (Calvin cycle) (module M00165, partly present)]
1. CO2 + D-Ribulose 1,5-bisphosphate => 3-Phospho-D-glycerate. Reaction R00024. No gene is listed for this step.
2. 3-Phospho-D-glycerate => 3-Phospho-D-glyceroyl phosphate. ATP + 3-Phospho-D-glycerate <=> ADP + 3-Phospho-D-glyceroyl phosphate (R01512, EC 2.7.2.3). Catalysed by phosphoglycerate kinase: FOC84_20410.
3. 3-Phospho-D-glyceroyl phosphate => D-Glyceraldehyde 3-phosphate. D-Glyceraldehyde 3-phosphate + Orthophosphate + NAD+ <=> 3-Phospho-D-glyceroyl phosphate + NADH + H+ (R01061, EC 1.2.1.12). Catalysed by glyceraldehyde 3-phosphate dehydrogenase (phosphorylating): gap (FOC84_20405).
4. D-Glyceraldehyde 3-phosphate <=> Glycerone phosphate (R01015, EC 5.3.1.1). Catalysed by triosephosphate isomerase (TIM): FOC84_06360.
5. D-Glyceraldehyde 3-phosphate + Glycerone phosphate => D-Fructose 1,6-bisphosphate. D-Fructose 1,6-bisphosphate <=> Glycerone phosphate + D-Glyceraldehyde 3-phosphate (R01068, EC 4.1.2.13). Catalysed by fructose-bisphosphate aldolase, class II: FOC84_20655.
6. D-Fructose 1,6-bisphosphate => D-Fructose 6-phosphate. D-Fructose 1,6-bisphosphate + H2O <=> D-Fructose 6-phosphate + Orthophosphate (R00762, EC 3.1.3.11). Catalysed by fructose-1,6-bisphosphatase I: FOC84_03050.
7. D-Fructose 6-phosphate + D-Glyceraldehyde 3-phosphate <=> D-Erythrose 4-phosphate + D-Xylulose 5-phosphate (R01067, EC 2.2.1.1). Catalysed by transketolase: tkt (FOC84_20400), FOC84_21645, FOC84_21650.
8. D-Erythrose 4-phosphate + Glycerone phosphate => Sedoheptulose 1,7-bisphosphate. Sedoheptulose 1,7-bisphosphate <=> Glycerone phosphate + D-Erythrose 4-phosphate (R01829, EC 4.1.2.13). Catalysed by fructose-bisphosphate aldolase, class II: FOC84_20655.
9. From the product of step 7: D-Erythrose 4-phosphate + D-Fructose 6-phosphate => Sedoheptulose 7-phosphate + D-Glyceraldehyde 3-phosphate. Sedoheptulose 7-phosphate + D-Glyceraldehyde 3-phosphate <=> D-Erythrose 4-phosphate + D-Fructose 6-phosphate (R08575, EC 2.2.1.2). Catalysed by transaldolase: tal (FOC84_20985).
10. From the product of step 8: Sedoheptulose 1,7-bisphosphate => Sedoheptulose 7-phosphate. Reaction R01845. No gene is listed for this step.
11. Sedoheptulose 7-phosphate + D-Glyceraldehyde 3-phosphate <=> D-Ribose 5-phosphate + D-Xylulose 5-phosphate (R01641, EC 2.2.1.1). Catalysed by transketolase: tkt, FOC84_21645, FOC84_21650.
12. D-Ribose 5-phosphate <=> D-Ribulose 5-phosphate (R01056, EC 5.3.1.6). Catalysed by ribose 5-phosphate isomerase A: rpiA (FOC84_02550).
13. From the product of step 11: D-Xylulose 5-phosphate => D-Ribulose 5-phosphate. D-Ribulose 5-phosphate <=> D-Xylulose 5-phosphate (R01529, EC 5.1.3.1). Catalysed by ribulose-phosphate 3-epimerase: rpe (FOC84_11095).
14. D-Ribulose 5-phosphate => D-Ribulose 1,5-bisphosphate. Reaction R01523. No gene is listed for this step.

[Further reactions]
  (S)-Malate <=> Pyruvate + CO2. (S)-Malate + NADP+ <=> Pyruvate + CO2 + NADPH + H+ (R00216, EC 1.1.1.40). Catalysed by malate dehydrogenase (oxaloacetate-decarboxylating)(NADP+): FOC84_04410, FOC84_19555, FOC84_20380.

[Modules complete in this genome]
  CAM (Crassulacean acid metabolism), dark (M00168)
